# RNA degradation - Shewanella loihica
KEGG pathway slo03018
Organism: Shewanella loihica (Prokaryotes > Bacteria > other Gammaproteobacteria > Shewanella)
Derived from the reference map by orthology, which does not show that the pathway is active here.
Class: Genetic Information Processing > Folding, sorting and degradation

Genes:
Shew_1038: NUDIX hydrolase [K08311; EC 3.6.1.-]
Shew_1593: RNAse E [K08300; EC 3.1.26.12]
Shew_0339: DEAD/DEAH box helicase domain protein [K03732; EC 5.6.2.7]
Shew_1205: enolase [K01689; EC 4.2.1.11]
Shew_2822: Polyribonucleotide nucleotidyltransferase [K00962; EC 2.7.7.8]
Shew_0604: DEAD/DEAH box helicase domain protein [K11927; EC 5.6.2.7]
Shew_2777: DEAD/DEAH box helicase domain protein [K11927; EC 5.6.2.7]
Shew_2800: DEAD/DEAH box helicase domain protein [K11927; EC 5.6.2.7]
Shew_1884: DEAD/DEAH box helicase domain protein [K11927; EC 5.6.2.7]
Shew_0950: DEAD/DEAH box helicase domain protein [K11927; EC 5.6.2.7]
Shew_1454: DEAD/DEAH box helicase domain protein [K11927; EC 5.6.2.7]
Shew_3289: RNAse R [K12573; EC 3.1.13.1]
Shew_0531: DEAD/DEAH box helicase domain protein [K05592; EC 5.6.2.7]
Shew_3474: ATP-dependent DNA helicase RecQ [K03654; EC 5.6.2.4]
Shew_0337: transcription termination factor Rho [K03628]
Shew_2844: chaperone protein DnaK [K04043]
Shew_0472: chaperonin GroEL [K04077; EC 5.6.1.7]
Shew_0566: RNA-binding protein Hfq [K03666]
Shew_3079: Polyphosphate kinase [K00937; EC 2.7.4.1]
Shew_3131: poly(A) polymerase [K00970; EC 2.7.7.19]
